A KEGG organism pathway
Organism: Xanthomonas campestris pv. campestris ATCC 33913 (Prokaryotes > Bacteria > other Gammaproteobacteria > Xanthomonas)
Genes are placed on KEGG's reference pathway by orthology. The organism may not use every step.

[Reactions]
- Isopenicillin N <=> Penicillin N (R04147, EC 5.1.1.17). Catalysed by isopenicillin-N epimerase: nifS (XCC1212).
- Penicillin => 6-Aminopenicillanate. Penicillin + H2O <=> Carboxylate + 6-Aminopenicillanate (R02170, EC 3.5.1.11). Catalysed by penicillin G amidase: acyII (XCC1392).
- Penicillin => Penicilloic acid. Penicillin + H2O <=> Penicilloic acid (R06363, EC 3.5.2.6). Catalysed by beta-lactamase class A: bla (XCC3039).

This pathway is Penicillin and cephalosporin biosynthesis - Xanthomonas campestris pv. campestris ATCC 33913.
KEGG pathway xcc00311
Class: Metabolism > Biosynthesis of other secondary metabolites
